Dioxin degradation - Pseudomonas xantholysinigenes
KEGG pathway pxn00621
Organism: Pseudomonas xantholysinigenes (Prokaryotes > Bacteria > other Gammaproteobacteria > Pseudomonas)
Derived from the reference map by orthology, which does not show that the pathway is active here.
Class: Metabolism > Xenobiotics biodegradation and metabolism

Dioxins and dioxin-like compounds, including PCDDs, PCDFs and PCBs, are persistent organic pollutants (POPs) that are resistant to environmental degradation. However, POPs can be degraded by certain microorganisms with acquisition of a novel set of enzymes, such as biphenyl degradation by Paraburkholderia xenovorans LB400 involving four novel enzymes encoded in operon-like structures. DDT, another POP, and carbazol are also known to be degraded in similar pathways.

Reactions
* 4-Hydroxy-2-oxopentanoate => Pyruvate + Acetaldehyde. Acetaldehyde + Pyruvate <=> 4-Hydroxy-2-oxopentanoate (R00750, EC 4.1.3.39). Catalysed by 4-hydroxy 2-oxovalerate aldolase: HU772_006950.
* 2-Hydroxymuconate <=> gamma-Oxalocrotonate (R03966, EC 5.3.2.6). Catalysed by 4-oxalocrotonate tautomerase: HU772_014880.

Compounds on the reference map, across all species
Pyruvate; Acetyl-CoA; Acetaldehyde; Catechol; Anthranilate; Benzoate; 2-Hydroxy-2,4-pentadienoate; Salicylate; 2-Hydroxy-6-oxo-6-phenylhexa-2,4-dienoate; 4-Chlorobenzoate; 2-Hydroxymuconate; Biphenyl-2,3-diol; 4-Chlorophenylacetate; gamma-Oxalocrotonate; 2,2',3-Trihydroxybiphenyl; 4-Hydroxy-2-oxopentanoate; 1,1-Dichloro-2,2-bis(4-chlorophenyl)ethylene; DDT; 4-Chlorobiphenyl; cis-2,3-Dihydro-2,3-dihydroxy-4'-chlorobiphenyl; 2,3-Dihydroxy-4'-chlorobiphenyl; 2-Hydroxy-6-oxo-6-(4'-chlorophenyl)-hexa-2,4-dienoate; Biphenyl; cis-2,3-Dihydro-2,3-dihydroxybiphenyl; 1,1-Dichloro-2-(dihydroxy-4'-chlorophenyl)-2-(4'-chlorophenyl)ethylene; 6-Oxo-2-hydroxy-7-(4'-chlorophenyl)-3,8,8-trichloroocta-2E,4E,7E-trienoate; 2-(4'-Chlorophenyl)-3,3-dichloropropenoate; 2,3,7,8-Tetrachlorodibenzodioxin; Dibenzofuran; 2-Hydroxy-6-oxo-6-(2-hydroxyphenyl)-hexa-2,4-dienoate; Dibenzo-p-dioxin; 2,2',3-Trihydroxydiphenylether; 2-Hydroxy-6-oxo-6-(2-hydroxyphenoxy)-hexa-2,4-dienoate; Carbazole; 2'-Aminobiphenyl-2,3-diol; 2-Hydroxy-6-oxo-(2'-aminophenyl)-hexa-2,4-dienoate; 3,4,3',4'-Tetrachlorobiphenyl; 2-Hydroxy-3-chloropenta-2,4-dienoate; 3,3',4,4',5-Pentachlorobiphenyl; 1,2,3,7,8-Pentachlorodibenzodioxin; 1,2,3,4,7,8-Hexachlorodibenzodioxin; 1,2,3,6,7,8-Hexachlorodibenzodioxin; 1,2,3,7,8,9-Hexachlorodibenzodioxin; 1,2,3,4,6,7,8-Heptachlorodibenzodioxin; 2,3,7,8-Tetrachlorodibenzofuran; 1,2,3,7,8-Pentachlorodibenzofuran; 2,3,4,7,8-Pentachlorodibenzofuran; 1,2,3,4,7,8-Hexachlorodibenzofuran; 1,2,3,7,8,9-Hexachlorodibenzofuran; 1,2,3,6,7,8-Hexachlorodibenzofuran; 2,3,4,6,7,8-Hexachlorodibenzofuran; 1,2,3,4,6,7,8-Heptachlorodibenzofuran; 1,2,3,4,7,8,9-Heptachlorodibenzofuran; 1,2,3,4,6,7,8,9-Octachlorodibenzofuran; 3,4,4',5-Tetrachlorobiphenyl; 3,4,5,3',4',5'-Hexachlorobiphenyl; 2,3,4,3',4'-Pentachlorobiphenyl; 2,3,4,4',5-Pentachlorobiphenyl; 2,3',4,4',5-Pentachlorobiphenyl; 2,3',4,4',5'-Pentachlorobiphenyl; 2,3,3',4,4',5-Hexachlorobiphenyl; 2,3,3',4,4',5'-Hexachlorobiphenyl; 2,3',4,4',5,5'-Hexachlorobiphenyl; 2,3,3',4,4',5,5'-Heptachlorobiphenyl; 1,2,3,4,6,7,8,9-Octachlorodibenzo-p-dioxin; cis-3-[2,2-Dichloro-1-(4-chlorophenyl)vinyl]-6-chlorocyclohexa-3,5-diene-1,2-diol

Related pathways
* Citrate cycle (TCA cycle); Tyrosine metabolism; Benzoate degradation; Pyruvate metabolism; Aminobenzoate degradation
